Organism: Ruminiclostridium papyrosolvens DSM 2782. Proteins placed by automatic annotation (unreviewed entries).

Sub-pathway: biotin from 7,8-diaminononanoate
Step 2 of 2: biotin synthase (EC 2.8.1.6). Genes: bioB (Cpap_1139, F1TF06)
  (4R,5S)-dethiobiotin + (sulfur carrier)-SH + 2 reduced [2Fe-2S]-[ferredoxin] + 2 S-adenosyl-L-methionine = (sulfur carrier)-H + biotin + 2 5'-deoxyadenosine + 2 L-methionine + 2 oxidized [2Fe-2S]-[ferredoxin] [RHEA:22060]

Pathway: biotin biosynthesis (cofactor biosynthesis) in Ruminiclostridium papyrosolvens DSM 2782.
